AT3G53840
Organism: Arabidopsis thaliana

Ligands in cell-cell communication lists:
1. ANN5 (Annexin D5): listed by PlantPhoneDB; from orthologs
2. ARF2-A (ADP-ribosylation factor 2-A): listed by PlantPhoneDB; from orthologs
3. ARFA1D: listed by PlantPhoneDB; from orthologs
4. AT1G13230: listed by PlantPhoneDB; from orthologs
5. AT1G23410: listed by PlantPhoneDB; from orthologs
6. AT2G36170: listed by PlantPhoneDB; from orthologs
7. ATGSTF13: listed by PlantPhoneDB; from orthologs
8. DRT100 (DNA damage-repair/toleration protein DRT100): listed by PlantPhoneDB; from orthologs
9. FLR1 (Leucine-rich repeat protein FLOR 1): listed by PlantPhoneDB; from orthologs
10. GP ALPHA 1: listed by PlantPhoneDB; from orthologs
11. GSTF10 (Glutathione S-transferase F10): listed by PlantPhoneDB; from orthologs
12. GSTF11 (Glutathione S-transferase F11): listed by PlantPhoneDB; from orthologs
13. GSTF12 (Glutathione S-transferase F12): listed by PlantPhoneDB; from orthologs
14. GSTF14 (Glutathione S-transferase F14): listed by PlantPhoneDB; from orthologs
15. GSTF2 (Glutathione S-transferase F2): listed by PlantPhoneDB; from orthologs
16. GSTF3 (Glutathione S-transferase F3): listed by PlantPhoneDB; from orthologs
17. GSTF4 (Glutathione S-transferase F4): listed by PlantPhoneDB; from orthologs
18. GSTF5 (Glutathione S-transferase F5): listed by PlantPhoneDB; from orthologs
19. GSTF6 (Glutathione S-transferase F6): listed by PlantPhoneDB; from orthologs
20. GSTF7 (Glutathione S-transferase F7): listed by PlantPhoneDB; from orthologs
21. GSTF8 (Glutathione S-transferase F8, chloroplastic): listed by PlantPhoneDB; from orthologs
22. GSTF9 (Glutathione S-transferase F9): listed by PlantPhoneDB; from orthologs
23. HSP81-2: listed by PlantPhoneDB; from orthologs
24. HSP81-3: listed by PlantPhoneDB; from orthologs
25. HSP90.1: listed by PlantPhoneDB; from orthologs
26. Hsp81.4: listed by PlantPhoneDB; from orthologs
27. PGIP1 (Polygalacturonase inhibitor 1): listed by PlantPhoneDB; from orthologs
28. PGIP2 (Polygalacturonase inhibitor 2): listed by PlantPhoneDB; from orthologs
29. RLP16 (Putative receptor-like protein 16): listed by PlantPhoneDB; from orthologs
30. RLP2 (Receptor-like protein 2): listed by PlantPhoneDB; from orthologs
31. RLP29 (Receptor like protein 29): listed by PlantPhoneDB; from orthologs
32. RLP3 (Receptor-like protein 3): listed by PlantPhoneDB; from orthologs
33. RLP36 (Receptor-like protein 36): listed by PlantPhoneDB; from orthologs
34. RLP43 (Receptor-like protein 43): listed by PlantPhoneDB; from orthologs
35. SHD: listed by PlantPhoneDB; from orthologs
36. TMM (Protein TOO MANY MOUTHS): listed by PlantPhoneDB; from orthologs
37. UBQ1: listed by PlantPhoneDB; from orthologs
38. UBQ10 (Polyubiquitin 10): listed by PlantPhoneDB; from orthologs
39. UBQ11 (Polyubiquitin 11): listed by PlantPhoneDB; from orthologs
40. UBQ14 (Polyubiquitin 14): listed by PlantPhoneDB; from orthologs
41. UBQ3 (Polyubiquitin 3): listed by PlantPhoneDB; from orthologs
42. UBQ5: listed by PlantPhoneDB; from orthologs
43. UBQ6: listed by PlantPhoneDB; from orthologs
44. UBQ9 (Polyubiquitin 9): listed by PlantPhoneDB; from orthologs